Gluconeogenesis in Micromonospora avicenniae

Class: Carbohydrate biosynthesis. Proteins placed by automatic annotation (unreviewed entries).

Member: phosphoenolpyruvate carboxykinase (GTP) (EC 4.1.1.32). Genes: pckG (SAMN05444858_10992, A0A1N7AF79)
  oxaloacetate + GTP = phosphoenolpyruvate + GDP + CO2 [RHEA:10388]
Member: fructose-bisphosphatase (EC 3.1.3.11). Genes: SAMN05444858_109106 (A0A1N7AFV7)
  beta-D-fructose 1,6-bisphosphate + H2O = beta-D-fructose 6-phosphate + phosphate [RHEA:11064]
Member: triose-phosphate isomerase (EC 5.3.1.1). Genes: tpiA (SAMN05444858_102146, A0A1N6S8J0)
  D-glyceraldehyde 3-phosphate = dihydroxyacetone phosphate [RHEA:18585]
